Organism: Virgibacillus chiguensis. Proteins placed by automatic annotation (unreviewed entries).

Sub-pathway: acetyl-CoA from myo-inositol
Step 2 of 7: myo-inosose-2 dehydratase (EC 4.2.1.44). Genes: iolE (SAMN05421807_108134, A0A1M5TTB6)
  scyllo-inosose = 3D-3,5/4-trihydroxycyclohexane-1,2-dione + H2O [RHEA:14065]
Step 3 of 7: 3D-(3,5/4)-trihydroxycyclohexane-1,2-dione acylhydrolase (decyclizing) (EC 3.7.1.22). Genes: iolD (SAMN05421807_108125, A0A1M5TT10)
  3D-3,5/4-trihydroxycyclohexane-1,2-dione + H2O = 5-deoxy-D-glucuronate + H(+) [RHEA:25836]
Step 4 of 7: 5-deoxy-glucuronate isomerase (EC 5.3.1.30). Genes: iolB (SAMN05421807_108127, A0A1M5TT76)
  5-deoxy-D-glucuronate = 5-dehydro-2-deoxy-D-gluconate [RHEA:25840]
Step 5 of 7: 5-dehydro-2-deoxygluconokinase (EC 2.7.1.92). Genes: iolC (SAMN05421807_108126, A0A1M5TT45)
  5-dehydro-2-deoxy-D-gluconate + ATP = 6-phospho-5-dehydro-2-deoxy-D-gluconate + ADP + H(+) [RHEA:13497]
Step 7 of 7: methylmalonate-semialdehyde dehydrogenase (CoA acylating) (EC 1.2.1.27). Genes: iolA (SAMN05421807_108128, A0A1M5TT38)
  2-methyl-3-oxopropanoate + NAD(+) + CoA + H2O = propanoyl-CoA + hydrogencarbonate + NADH + H(+) [RHEA:20804]
  3-oxopropanoate + NAD(+) + CoA + H2O = hydrogencarbonate + acetyl-CoA + NADH + H(+) [RHEA:76615]
Step 7 of 7: methylmalonate-semialdehyde dehydrogenase (CoA acylating) (EC 1.2.1.27). Genes: iolA (SAMN05421807_103101, A0A1M5PK19)
  3-oxopropanoate + NAD(+) + CoA + H2O = hydrogencarbonate + acetyl-CoA + NADH + H(+) [RHEA:76615]
  2-methyl-3-oxopropanoate + NAD(+) + CoA + H2O = propanoyl-CoA + hydrogencarbonate + NADH + H(+) [RHEA:20804]

Pathway: myo-inositol degradation into acetyl-CoA (polyol metabolism) in Virgibacillus chiguensis.
